Glycolate and Glyoxylate Degradation (SMP0401481)

Organism: Escherichia coli (strain UTI89 / UPEC)
Category: Metabolite Pathway / Metabolic
Propagated by homology from SMP0000847

Summary:
Glycolic acid is introduced into the cytoplasm through either a glycolate / lactate:H+ symporter or a acetate / glycolate transporter. Once inside, glycolic acid reacts with an oxidized electron-transfer flavoprotein through a glycolate oxidase resulting in a reduced acceptor and glyoxylic acid. Glyoxylic acid can also be obtained from the introduction of glyoxylic acid. It can also be obtained from the metabolism of (S)-allantoin. S-allantoin is introduced into the cytoplasm through a purine and pyrimidine transporter(allantoin specific). Once inside, the compound reacts with water through a allantoinase resulting in hydrogen ion and allantoic acid. Allantoic acid then reacts with water and hydrogen ion through a allantoate amidohydrolase resulting in a carbon dioxide, ammonium and S-ureidoglycine. The latter compound reacts with water through a S-ureidoglycine aminohydrolase resulting in ammonium and S-ureidoglycolic acid which in turn reacts with a Ureidoglycolate lyase resulting in urea and glyoxylic acid. Glyoxylic acid can either be metabolized into L-malic acid by a reaction with acetyl-CoA and Water through a malate synthase G which also releases hydrogen ion and Coenzyme A. L-malic acid is then incorporated into the TCA cycle. Glyoxylic acid can also be metabolized by glyoxylate carboligase, releasing a carbon dioxide and tartronate semialdehyde. The latter compound is then reduced by an NADH driven tartronate semialdehyde reductase 2 resulting in glyceric acid. Glyceric acid is phosphorylated by a glycerate kinase 2 resulting in a 3-phosphoglyceric acid. This compound is then integrated into various other pathways: cysteine biosynthesis, serine biosynthesis and glycolysis and pyruvate dehydrogenase.

Reactions among these elements:
1. (S)-Ureidoglycolic acid => Urea + Glyoxylic acid; enzyme: Ureidoglycolate lyase
2. Glyoxylic acid + Water + Acetyl-CoA => Coenzyme A + Hydrogen Ion + L-Malic acid; enzyme: Malate synthase

Compounds and other labels in the diagram:
(S)-(+)-allantoin; (S)-Ureidoglycolic acid; 3-Phosphoglyceric acid; Acetyl-CoA; Allantoic acid; Allantoin; Ammonium; an oxidized electron-transfer flavoprotein ; Glyceric acid; Glycolic acid; Glyoxylic acid; L-Malic acid; NAD; NADH; Protein; Reduced acceptor; S-ureidoglycine; Tartronate semialdehyde